One subsystem of Gut microbiome atlas model msp_1856, a genome-scale metabolic model of unclassified Anaeroplasmataceae (metagenomic species pangenome msp_1856): 12 reactions.
The model file names no subsystems; reactions are grouped by the subsystem or pathway that their identifiers have in BiGG, VMH, KEGG or MetaCyc, so a group may be only a fragment of its pathway.

reaction | equation | compartment | EC | gene rule | PMID
Hexosaminidase | H2O + Chitobiose → 2 N-Acetyl-D-glucosamine | cytosol | 3.2.1.52 | - | -
CTP:N-acylneuraminate cytidylyltransferase | CTP + Neu5Ac → PPi + CMP-N-acetylneuraminate | cytosol | 2.7.7.43 | - | -
N-Acetyl-D-glucosamine-6-phosphate amidohydrolase | H2O + N-Acetyl-D-glucosamine 6-phosphate → Acetate + D-Glucosamine phosphate | cytosol | 3.5.1.25 | - | -
D-Glucosamine-6-phosphate ketol-isomerase(deaminating) | H2O + D-Glucosamine phosphate ⇌ NH3 + D-fructose-6-phosphate | cytosol | 3.5.99.6 | - | -
D-Glucosamine 1-phosphate 1,6-phosphomutase | D-Glucosamine1-phosphate ⇌ D-Glucosamine phosphate | cytosol | 5.4.2.10, 5.4.2.2 | - | -
CTP:N-acylneuraminate cytidylyltransferase | CTP + NeuNGc → PPi + CMP-NeuNGc | cytosol | 2.7.7.43 | - | -
Acetyl-CoA:D-glucosamine-1-phosphate N-acetyltransferase | Acetyl-CoA + D-Glucosamine1-phosphate → CoA + H+ + N-Acetyl-D-glucosamine1-phosphate | cytosol | 2.3.1.157, 2.3.1.4 | - | -
UTP:N-acetyl-alpha-D-glucosamine-1-phosphate uridylyltransferase | UTP + N-Acetyl-D-glucosamine1-phosphate ⇌ PPi + UDP-N-acetylglucosamine | cytosol | 2.7.7.23 | - | -
Phosphoenolpyruvate:UDP-N-acetyl-D-glucosamine | UDP-N-acetylglucosamine + Phosphoenolpyruvate ⇌ Phosphate + H+ + UDP-N-acetylglucosamine enolpyruvate | cytosol | 2.5.1.7 | - | -
UDP-N-acetylmuramate:NADP+ oxidoreductase | NADH + H+ + UDP-N-acetylglucosamine enolpyruvate → NAD + UDP-MurNAc | cytosol | 1.1.1.158 | - | -
UDP-N-acetylmuramate:NADP+ oxidoreductase | NADPH + H+ + UDP-N-acetylglucosamine enolpyruvate → NADP + UDP-MurNAc | cytosol | 1.1.1.158 | - | -
rxn04703 | H2O + 2 NAD + UDP-N-acetyl-D-galactosamine → 2 NADH + 3 H+ + UDP-N-acetyl-D-galactosaminuronic acid | cytosol | 1.1.1.- | - | -

Subsystem: Amino sugar and nucleotide sugar metabolism